L-valine biosynthesis in Veillonella seminalis ACS-216-V-Col6b

Class: Amino-acid biosynthesis. Proteins placed by automatic annotation (unreviewed entries).

Sub-pathway: L-valine from pyruvate
Step 1 of 4: acetolactate synthase (EC 2.2.1.6). Genes: HMPREF9282_00450 (K9D2T7), HMPREF9282_00449 (K9DIN2)
  2 pyruvate + H(+) = (2S)-2-acetolactate + CO2 [RHEA:25249]
Step 2 of 4: ketol-acid reductoisomerase (NADP(+)) (EC 1.1.1.86); ketol-acid reductoisomerase [NAD(P)(+)] (EC 1.1.1.383). Genes: ilvC (HMPREF9282_00451, K9D260)
  (2R)-2,3-dihydroxy-3-methylbutanoate + NADP(+) = (2S)-2-acetolactate + NADPH + H(+) [RHEA:22068]
  (2R,3R)-2,3-dihydroxy-3-methylpentanoate + NADP(+) = (S)-2-ethyl-2-hydroxy-3-oxobutanoate + NADPH + H(+) [RHEA:13493]
Step 3 of 4: dihydroxy-acid dehydratase (EC 4.2.1.9). Genes: ilvD (HMPREF9282_00448, K9D5Z6)
  (2R)-2,3-dihydroxy-3-methylbutanoate = 3-methyl-2-oxobutanoate + H2O [RHEA:24809]
  (2R,3R)-2,3-dihydroxy-3-methylpentanoate = (S)-3-methyl-2-oxopentanoate + H2O [RHEA:27694]
